Organism: Saccharolobus solfataricus P2, genome GCF_000007005.1 (Crenarchaeota); 3 of 6 orthologous groups of one pathway present.

- PpsA, Phosphoenolpyruvate synthase/pyruvate phosphate dikinase (COG0574; EC 2.7.9.1;EC 2.7.9.2): SSO_RS04420 (WP_009992299.1, 799 aa), SSO_RS13700 (WP_009989023.1, 312 aa)
  pyruvate + phosphate + ATP = phosphoenolpyruvate + AMP + diphosphate + H(+); pyruvate + ATP + H2O = phosphoenolpyruvate + AMP + phosphate + 2 H(+)
- PckG, Phosphoenolpyruvate carboxykinase, GTP-dependent (COG1274; EC 4.1.1.32): SSO_RS12305 (WP_009990986.1, 603 aa)
  oxaloacetate + GTP = phosphoenolpyruvate + GDP + CO2
- SuhB, Archaeal fructose-1,6-bisphosphatase (COG0483; EC 3.1.3.11): SSO_RS11750 (WP_009989410.1, 264 aa)
  beta-D-fructose 1,6-bisphosphate + H2O = beta-D-fructose 6-phosphate + phosphate
Not found in this genome: PckA (COG1866), Fbp (COG0158), FbpC (COG3855)

Pathway or system: Gluconeogenesis.
